Organism: Allium sativum
Source: MapMan bin assignment (PLAZA 5.0)

Genes assigned to this bin (11):
Asa2G02104, Asa2G02306, Asa2G03939, Asa2G03943, Asa2G03946, Asa2G07248, Asa2G07252, Asa2G07253, Asa3G05107, Asa5G03634, Asa8G04401

MapMan bin: Protein modification > phosphorylation > CMGC protein kinase superfamily > protein kinase (CLK/LAMMER)
Identifier: 18.4.3.2
Parent bin: Protein modification > phosphorylation > CMGC protein kinase superfamily
